Clusters of the STRING functional association network
Organism: Lactuca sativa

Mixed, incl. Cell wall/vacuolar inhibitor of fructosidase, and Pathogenesis-related protein Bet v I family: LSAT_5X168561, LSAT_4X143700, LSAT_6X301, LSAT_9X97301, LSAT_5X101640
Mixed, incl. Histone H3-K4 demethylation, and Domain of unknown function DUF641, plant: LSAT_6X61400, LSAT_5X175081, LSAT_9X71421, LSAT_1X120281, LSAT_1X89501
Mixed, incl. F-box associated, and Terpene cyclases, class 1, plant: LSAT_1X69840, LSAT_4X19240, LSAT_1X128641, LSAT_7X3320, LSAT_7X21341, LSAT_6X92061, LSAT_6X57601, LSAT_2X34400, LSAT_9X104001, LSAT_9X103981, LSAT_2X10641, LSAT_2X113561, LSAT_8X80761, LSAT_2X126280, LSAT_8X116421, LSAT_8X116340, LSAT_5X96520, LSAT_7X52621, LSAT_1X123521, LSAT_5X158260, LSAT_5X158120, LSAT_5X158300, LSAT_6X23080, LSAT_8X10080, LSAT_9X6360, LSAT_5X38600, LSAT_6X117360, LSAT_3X55080, LSAT_8X40781, LSAT_8X40740, LSAT_5X138460, LSAT_5X137121, LSAT_5X138480, LSAT_5X134520, LSAT_1X40141, LSAT_8X21961, LSAT_8X22181, LSAT_8X22281, LSAT_4X176960, LSAT_4X176941, LSAT_4X158841, LSAT_9X51201, LSAT_7X107821, LSAT_6X5381, LSAT_2X37980, LSAT_3X75820, LSAT_4X176640, LSAT_5X88280, LSAT_2X11581, LSAT_3X129821
Mixed, incl. F-box associated, and F-box associated interaction domain: LSAT_1X69840, LSAT_7X3320, LSAT_7X21341, LSAT_6X92061, LSAT_6X57601, LSAT_9X104001, LSAT_9X103981, LSAT_2X10641, LSAT_2X113561, LSAT_2X126280, LSAT_8X116340, LSAT_5X96520, LSAT_7X52621, LSAT_1X123521, LSAT_5X158260, LSAT_5X158120, LSAT_8X10080, LSAT_9X6360, LSAT_5X38600, LSAT_6X117360, LSAT_8X40781, LSAT_8X40740, LSAT_5X138460, LSAT_5X138480, LSAT_5X134520, LSAT_1X40141, LSAT_8X21961, LSAT_8X22281, LSAT_4X176960, LSAT_4X176941, LSAT_4X158841, LSAT_7X107821, LSAT_6X5381, LSAT_3X75820, LSAT_4X176640, LSAT_2X11581, LSAT_3X129821
Mixed, incl. F-box associated, and Protein of unknown function DUF2921: LSAT_1X69840, LSAT_7X21341, LSAT_6X92061, LSAT_9X104001, LSAT_9X103981, LSAT_2X10641, LSAT_2X113561, LSAT_8X116340, LSAT_7X52621, LSAT_1X123521, LSAT_8X10080, LSAT_5X38600, LSAT_6X117360, LSAT_8X40781, LSAT_5X138460, LSAT_5X134520, LSAT_1X40141, LSAT_4X176941, LSAT_4X158841, LSAT_7X107821, LSAT_3X75820, LSAT_4X176640, LSAT_2X11581, LSAT_3X129821
Mixed, incl. F-box associated domain, type 1, and Protein of unknown function DUF2921: LSAT_1X69840, LSAT_7X21341, LSAT_6X92061, LSAT_9X104001, LSAT_9X103981, LSAT_2X10641, LSAT_2X113561, LSAT_8X116340, LSAT_7X52621, LSAT_1X123521, LSAT_8X10080, LSAT_5X38600, LSAT_6X117360, LSAT_8X40781, LSAT_5X134520, LSAT_4X158841, LSAT_7X107821, LSAT_2X11581, LSAT_3X129821
Mixed, incl. F-box associated, and Protein of unknown function DUF2921: LSAT_7X21341, LSAT_9X104001, LSAT_9X103981, LSAT_8X116340, LSAT_7X52621, LSAT_1X123521, LSAT_8X10080, LSAT_5X38600, LSAT_6X117360, LSAT_5X134520, LSAT_4X158841, LSAT_7X107821, LSAT_3X129821
Mixed, incl. Protein of unknown function DUF2921, and Terpene cyclases, class 1, plant: LSAT_7X21341, LSAT_9X104001, LSAT_8X116340, LSAT_1X123521, LSAT_8X10080, LSAT_7X107821, LSAT_3X129821
Mixed, incl. F-box associated domain, type 1, and Positive regulation of cell population proliferation: LSAT_1X69840, LSAT_6X92061, LSAT_2X10641, LSAT_2X113561, LSAT_8X40781, LSAT_2X11581
Mixed, incl. Dehydrin, conserved site, and Photoreceptor activity: LSAT_5X138460, LSAT_1X40141, LSAT_4X176941, LSAT_3X75820, LSAT_4X176640
Mixed, incl. F-box associated, and RNA polymerase II transcription regulator complex: LSAT_2X126280, LSAT_5X158260, LSAT_5X158120, LSAT_5X138480, LSAT_8X22281, LSAT_4X176960
Mixed, incl. F-box associated, and Protein of unknown function DUF3527: LSAT_4X19240, LSAT_1X128641, LSAT_8X80761, LSAT_8X116421, LSAT_5X158300, LSAT_6X23080, LSAT_3X55080, LSAT_8X22181, LSAT_9X51201, LSAT_2X37980, LSAT_5X88280
Mixed, incl. Protein of unknown function DUF3527, and Terpene cyclase-like 1, C-terminal domain: LSAT_4X19240, LSAT_8X80761, LSAT_6X23080, LSAT_9X51201, LSAT_2X37980
Regulation of nucleocytoplasmic transport, and DNAJ protein JJJ1 homolog, plant: LSAT_7X1960, LSAT_7X1981, LSAT_4X95020, LSAT_5X22480, LSAT_3X27981, LSAT_4X111021, LSAT_6X15381
Mixed, incl. F-box associated, and Plant transcription factor NOZZLE: LSAT_7X3280, LSAT_7X21440, LSAT_6X1241, LSAT_2X4641, LSAT_3X91001, LSAT_2X88840, LSAT_5X129201, LSAT_7X56141, LSAT_8X100680, LSAT_8X22021, LSAT_8X140181, LSAT_2X10500, LSAT_1X101641, LSAT_0X9440
Plant transcription factor NOZZLE, and F-box associated: LSAT_3X91001, LSAT_5X129201, LSAT_7X56141, LSAT_8X140181, LSAT_2X10500, LSAT_1X101641
Mixed, incl. Late embryogenesis abundant protein At5g17165-like, and Protein NLP, PB1 domain: LSAT_7X3280, LSAT_6X1241, LSAT_2X4641, LSAT_8X100680, LSAT_8X22021, LSAT_0X9440
Mixed, incl. Gag-polypeptide of LTR copia-type, and QWRF family: LSAT_3X68681, LSAT_8X25240, LSAT_1X116121, LSAT_5X157940, LSAT_6X85720, LSAT_7X57460, LSAT_9X87441, LSAT_3X30221, LSAT_3X56140, LSAT_4X136240, LSAT_9X112361, LSAT_8X106241, LSAT_3X25461, LSAT_6X115280, LSAT_8X60501, LSAT_7X12521, LSAT_7X85601, LSAT_8X75000, LSAT_8X75100, LSAT_6X105041
Mixed, incl. Gag-polypeptide of LTR copia-type, and QWRF family: LSAT_3X68681, LSAT_8X25240, LSAT_1X116121, LSAT_6X85720, LSAT_7X57460, LSAT_3X30221, LSAT_9X112361, LSAT_8X106241, LSAT_6X115280, LSAT_8X60501, LSAT_7X12521, LSAT_7X85601, LSAT_8X75000, LSAT_8X75100
Mixed, incl. DNA demethylation, and FBD domain: LSAT_3X68681, LSAT_7X57460, LSAT_8X106241, LSAT_6X115280, LSAT_7X12521
Coilin N-terminus, and Mitochondrial termination factor repeats: LSAT_8X25240, LSAT_3X30221, LSAT_8X60501, LSAT_8X75000, LSAT_8X75100
Mixed, incl. Nuclear inner membrane, and SUMO-specific endopeptidase activity: LSAT_5X157940, LSAT_3X56140, LSAT_4X136240, LSAT_3X25461, LSAT_6X105041
Mixed, incl. Regulator of Vps4 activity in the MVB pathway, and Manganese ion binding: LSAT_2X4600, LSAT_7X46580, LSAT_7X48140, LSAT_7X46620, LSAT_9X28800, LSAT_8X36021
Mixed, incl. Agenet domain, and F-box associated: LSAT_8X70821, LSAT_3X75961, LSAT_9X94060, LSAT_5X138721, LSAT_5X130661
Mixed, incl. Protein kinase inhibitor, and Peroxisome biogenesis protein 22: LSAT_5X69040, LSAT_5X75660, LSAT_4X124961, LSAT_6X61060, LSAT_7X87140, LSAT_6X28380, LSAT_7X14200, LSAT_5X154501, LSAT_4X64060, LSAT_4X63280, LSAT_8X125161, LSAT_3X136420, LSAT_5X112941, LSAT_6X90680
Mixed, incl. Protein kinase inhibitor, and Transcription factor LHW-like: LSAT_4X124961, LSAT_6X61060, LSAT_5X154501, LSAT_8X125161, LSAT_5X112941, LSAT_6X90680
Mixed, incl. Peroxisome biogenesis protein 22, and Maintenance of meiotic sister chromatid cohesion: LSAT_6X28380, LSAT_7X14200, LSAT_4X64060, LSAT_4X63280, LSAT_3X136420
Mostly uncharacterized, incl. WIYLD domain, and (1->3)-beta-D-glucan binding: LSAT_4X112280, LSAT_4X82360, LSAT_4X52261, LSAT_1X2280, LSAT_8X31300, LSAT_4X167780, LSAT_8X52401, LSAT_2X5621, LSAT_3X18520, LSAT_3X111880, LSAT_2X69421, LSAT_5X92600, LSAT_8X71860, LSAT_3X56401, LSAT_1X35561, LSAT_8X63840, LSAT_4X30961, LSAT_8X48020, LSAT_5X188320, LSAT_3X25721, LSAT_1X57181, LSAT_4X28400, LSAT_8X56181, LSAT_1X13660, LSAT_1X120200, LSAT_5X167800, LSAT_7X11881, LSAT_3X26941, LSAT_3X28060, LSAT_3X26821, LSAT_0X601, LSAT_8X142680, LSAT_9X51881, LSAT_2X124540, LSAT_6X88540, LSAT_2X121281, LSAT_2X124560, LSAT_5X178960, LSAT_8X117260, LSAT_8X97621, LSAT_1X125120, LSAT_5X106541, LSAT_4X50401, LSAT_4X109861, LSAT_7X18160
Mostly uncharacterized, incl. WIYLD domain, and Regulation of cell-cell adhesion: LSAT_4X82360, LSAT_4X52261, LSAT_1X2280, LSAT_8X31300, LSAT_4X167780, LSAT_3X111880, LSAT_5X92600, LSAT_8X71860, LSAT_5X188320, LSAT_8X56181, LSAT_5X167800, LSAT_3X26941, LSAT_3X28060, LSAT_3X26821, LSAT_0X601, LSAT_8X142680, LSAT_2X121281, LSAT_1X125120, LSAT_5X106541, LSAT_4X50401, LSAT_7X18160
Mostly uncharacterized, incl. Xylanase inhibitor I-like, and WIYLD domain: LSAT_8X31300, LSAT_3X111880, LSAT_5X92600, LSAT_8X71860, LSAT_5X188320, LSAT_8X56181, LSAT_3X26941, LSAT_3X26821, LSAT_0X601, LSAT_1X125120, LSAT_4X50401, LSAT_7X18160
Mixed, incl. WIYLD domain, and MADS SRF-like: LSAT_8X31300, LSAT_8X71860, LSAT_3X26821, LSAT_0X601, LSAT_7X18160
Mixed, incl. WIYLD domain, and Domain of unknown function (DUF4408): LSAT_4X82360, LSAT_4X52261, LSAT_1X2280, LSAT_3X28060, LSAT_2X121281, LSAT_5X106541
Mixed, incl. (1->3)-beta-D-glucan binding, and QWRF family: LSAT_4X112280, LSAT_8X52401, LSAT_2X5621, LSAT_3X56401, LSAT_1X35561, LSAT_8X63840, LSAT_8X48020, LSAT_1X57181, LSAT_4X28400, LSAT_1X13660, LSAT_1X120200, LSAT_7X11881, LSAT_9X51881, LSAT_2X124540, LSAT_6X88540, LSAT_2X124560, LSAT_5X178960, LSAT_8X117260, LSAT_8X97621, LSAT_4X109861
Mostly uncharacterized, incl. 39S ribosomal protein L40, mitochondrial, and Mitochondrial domain of unknown function (DUF1713): LSAT_5X56361, LSAT_5X16481, LSAT_6X60821, LSAT_3X68661, LSAT_7X67721, LSAT_7X1520, LSAT_2X46320, LSAT_8X154281, LSAT_4X85301, LSAT_5X150700, LSAT_5X51821, LSAT_4X1780, LSAT_4X67341, LSAT_4X47420, LSAT_0X38040, LSAT_1X73780, LSAT_3X30061, LSAT_1X2620, LSAT_5X79400, LSAT_3X52500, LSAT_3X52480, LSAT_4X34220, LSAT_2X91001, LSAT_9X49380, LSAT_5X65061, LSAT_8X112440, LSAT_2X67201, LSAT_4X144561, LSAT_8X152800, LSAT_7X92700, LSAT_2X94241, LSAT_7X7580, LSAT_9X25321, LSAT_7X29421, LSAT_8X48901, LSAT_2X83821, LSAT_5X23641, LSAT_3X43041, rpl5, LSAT_5X3160, LSAT_9X115780, LSAT_6X83620, LSAT_5X123820, LSAT_8X69520, LSAT_5X187201
Mixed, incl. (1->3)-beta-D-glucan binding, and CYC/TB1, R domain: LSAT_4X112280, LSAT_2X5621, LSAT_1X35561, LSAT_8X48020, LSAT_1X13660, LSAT_7X11881, LSAT_6X88540, LSAT_2X124560, LSAT_8X117260, LSAT_4X109861
Mixed, incl. CYC/TB1, R domain, and Myosin-binding protein: LSAT_4X112280, LSAT_2X5621, LSAT_7X11881, LSAT_8X117260, LSAT_4X109861
Mixed, incl. (1->3)-beta-D-glucan binding, and Regulation of asymmetric cell division: LSAT_1X35561, LSAT_8X48020, LSAT_1X13660, LSAT_6X88540, LSAT_2X124560
Mixed, incl. QWRF family, and Homeodomain, ZF-HD class: LSAT_8X52401, LSAT_8X63840, LSAT_1X57181, LSAT_2X124540, LSAT_5X178960, LSAT_8X97621
Mostly uncharacterized, incl. AtC3H46-like, RNA recognition motif, and Domain of unknown function DUF668: LSAT_1X70060, LSAT_3X27741, LSAT_8X36721, LSAT_6X19901, LSAT_6X24961, LSAT_2X44920, LSAT_3X125361, LSAT_7X78100, LSAT_4X130781, LSAT_1X65060, LSAT_5X109540, LSAT_6X48561, LSAT_6X107660, LSAT_5X165660, LSAT_9X111840, LSAT_9X73441, LSAT_2X11701, LSAT_1X55200, LSAT_9X74001, LSAT_8X3281, LSAT_6X105921, LSAT_4X77360, LSAT_1X50600, LSAT_1X50620, LSAT_2X47181, LSAT_6X25960, LSAT_3X85620, LSAT_5X178301, LSAT_4X13981, LSAT_2X30981, LSAT_5X47240, LSAT_1X39081, LSAT_3X15160, LSAT_1X34820, LSAT_7X18640
Mixed, incl. AtC3H46-like, RNA recognition motif, and Zf-FLZ domain: LSAT_3X27741, LSAT_8X36721, LSAT_6X48561, LSAT_5X165660, LSAT_9X111840, LSAT_9X73441, LSAT_2X11701, LSAT_1X55200, LSAT_8X3281, LSAT_4X77360, LSAT_6X25960, LSAT_5X178301, LSAT_2X30981, LSAT_5X47240, LSAT_1X39081, LSAT_3X15160
